SGK3: predicted functional interactions
Reactome functional interaction network. Organism: Homo sapiens.

- SGK3 has a predicted functional interaction (classifier score) with AKT3 (0.94), GSK3B (0.92), SGK2 (0.96).